A KEGG organism pathway
Organism: Pedobacter sp. KBS0701 (Prokaryotes > Bacteria > Bacteroidota > Pedobacter)
The steps and any description are KEGG's general ones. This genome's genes are matched to them by orthology.

Genes
recJ (FFJ24_025675): single-stranded-DNA-specific exonuclease RecJ [K07462; EC 3.1.-.-]
FFJ24_001930: single-stranded DNA-binding protein [K03111]
ssb (FFJ24_023335): single-stranded DNA-binding protein [K03111]
FFJ24_025320: DNA replication/repair protein RecF [K03629]
recO (FFJ24_017995): DNA repair protein RecO [K03584]
recR (FFJ24_012920): recombination protein RecR [K06187]
recA (FFJ24_000585): recombinase RecA [K03553]
polA (FFJ24_020310): DNA polymerase I [K02335; EC 2.7.7.7]
ruvA (FFJ24_019420): Holliday junction branch migration protein RuvA [K03550]
ruvB (FFJ24_007295): Holliday junction branch migration DNA helicase RuvB [K03551; EC 5.6.2.4]
ruvC (FFJ24_018520): crossover junction endodeoxyribonuclease RuvC [K01159; EC 3.1.21.10]
recG (FFJ24_023490): ATP-dependent DNA helicase RecG [K03655; EC 5.6.2.4]
dnaE (FFJ24_002635): DNA polymerase III subunit alpha [K02337; EC 2.7.7.7]
FFJ24_012230: DNA polymerase III subunit alpha [K02337; EC 2.7.7.7]
dnaN (FFJ24_002805): DNA polymerase III subunit beta [K02338; EC 2.7.7.7]
FFJ24_001970: DNA polymerase III subunit gamma/tau [K02343; EC 2.7.7.7]
holA (FFJ24_014335): DNA polymerase III subunit delta [K02340; EC 2.7.7.7]
FFJ24_021165: hypothetical protein [K02341; EC 2.7.7.7]
FFJ24_007155: DNA polymerase III subunit epsilon [K02342; EC 2.7.7.7]
FFJ24_007260: DNA polymerase III subunit epsilon [K02342; EC 2.7.7.7]
priA (FFJ24_011905): primosomal protein N' [K04066; EC 5.6.2.4]

Name of this pathway: Homologous recombination - Pedobacter sp. KBS0701
KEGG pathway pek03440
Class: Genetic Information Processing > Replication and repair
